A KEGG organism pathway
Organism: Kiritimatiella glycovorans (Prokaryotes > Bacteria > Kiritimatiellota > Kiritimatiella)
The steps and any description are KEGG's general ones. This genome's genes are matched to them by orthology.

## Reactions
Acyl phosphate + sn-Glycerol 3-phosphate => 1-Acyl-sn-glycerol 3-phosphate. Acyl phosphate + sn-Glycerol 3-phosphate <=> 1-Acyl-sn-glycerol 3-phosphate + Orthophosphate (R12241, EC 2.3.1.275). Catalysed by acyl phosphate:glycerol-3-phosphate acyltransferase: plsY (L21SP4_02186).
1,2-Diacyl-sn-glycerol => 1,2-Diacyl-3-alpha-D-glucosyl-sn-glycerol. UDP-glucose + 1,2-Diacyl-sn-glycerol <=> UDP + 1,2-Diacyl-3-alpha-D-glucosyl-sn-glycerol (R10850, EC 2.4.1.337). Catalysed by 1,2-diacylglycerol 3-alpha-glucosyltransferase: L21SP4_02264.
D-Glycerate => 2-Phospho-D-glycerate. D-Glycerate + ATP <=> 2-Phospho-D-glycerate + ADP (R08572, EC 2.7.1.165). Catalysed by glycerate 2-kinase: garK (L21SP4_00474).
Acyl-[acyl-carrier protein] => Acyl phosphate. Acyl-[acyl-carrier protein] + Orthophosphate <=> Acyl phosphate + Acyl-carrier protein (R12240, EC 2.3.1.274). Catalysed by phosphate acyltransferase: plsX (L21SP4_00235).

The pathway described above: Glycerolipid metabolism - Kiritimatiella glycovorans
KEGG pathway vbl00561
Class: Metabolism > Lipid metabolism
